MapMan bin: Cellular respiration > oxidative phosphorylation > cytochrome c oxidase complex > accessory assembly components > component COX17
Species: Marchantia polymorpha
Database: MapMan bin assignment (MapMan store resource 538)
Identifier: 2.4.5.3.5
Parent bin: Cellular respiration > oxidative phosphorylation > cytochrome c oxidase complex > accessory assembly components

Genes assigned to this bin (1):
- mapoly0075s0017
